Pathway: Vitamin B6 metabolism - Wolbachia pipientis
KEGG pathway wpp00750
Organism: Wolbachia pipientis (Prokaryotes > Bacteria > Alphaproteobacteria > Wolbachia)
Genes are placed on KEGG's reference pathway by orthology. The organism may not use every step.
Class: Metabolism > Metabolism of cofactors and vitamins

[Reactions]
- 3-Amino-2-oxopropyl phosphate => Pyridoxine phosphate. 3-Amino-2-oxopropyl phosphate + 1-Deoxy-D-xylulose 5-phosphate <=> Pyridoxine phosphate + Orthophosphate + 2 H2O (R05838, EC 2.6.99.2). Catalysed by pyridoxine 5-phosphate synthase: DEJ70_01410.
- Pyridoxine phosphate => Pyridoxal phosphate. Pyridoxine phosphate + Oxygen <=> Hydrogen peroxide + Pyridoxal phosphate (R00278, EC 1.4.3.5). Catalysed by pyridoxamine 5'-phosphate oxidase: pdxH (DEJ70_06875).
- Pyridoxine <=> Pyridoxal. Pyridoxine + Oxygen <=> Pyridoxal + Hydrogen peroxide (R01711, EC 1.4.3.5). Catalysed by pyridoxamine 5'-phosphate oxidase: pdxH.
- Pyridoxamine phosphate => Pyridoxal phosphate. Pyridoxamine phosphate + H2O + Oxygen <=> Pyridoxal phosphate + Ammonia + Hydrogen peroxide (R00277, EC 1.4.3.5). Catalysed by pyridoxamine 5'-phosphate oxidase: pdxH.
- Pyridoxamine <=> Pyridoxal. Pyridoxamine + H2O + Oxygen <=> Pyridoxal + Ammonia + Hydrogen peroxide (R01710, EC 1.4.3.5). Catalysed by pyridoxamine 5'-phosphate oxidase: pdxH.
